Pathway: Oxidative phosphorylation - Nitratireductor rhodophyticola
KEGG pathway nrh00190
Organism: Nitratireductor rhodophyticola (Prokaryotes > Bacteria > Alphaproteobacteria > Nitratireductor)
Projected from a reference pathway through KEGG orthologs, so not all of it need apply to this organism.
Class: Metabolism > Energy metabolism

Reactions:
* Succinate + Quinone => Fumarate + Hydroquinone. Quinone + Succinate <=> Hydroquinone + Fumarate (R02164, EC 1.3.5.1). Catalysed by succinate dehydrogenase flavoprotein subunit: sdhA (T8J41_07265); succinate dehydrogenase iron-sulfur subunit: T8J41_07270; succinate dehydrogenase cytochrome b subunit: sdhC (T8J41_07255); succinate dehydrogenase membrane anchor subunit: sdhD (T8J41_07260).
* Ubiquinone + NADH + H+ => Ubiquinol + NAD+. Ubiquinone + NADH + H+ + 4 H+ <=> Ubiquinol + NAD+ + 4 H+ (R11945, EC 7.1.1.2). Catalysed by NADH-quinone oxidoreductase subunit A: T8J41_17405, T8J41_19745; NADH-quinone oxidoreductase subunit B: T8J41_17400; NADH-quinone oxidoreductase subunit C: T8J41_17395; NADH-quinone oxidoreductase subunit D: T8J41_17385; NADH-quinone oxidoreductase subunit E: T8J41_17380; NADH-quinone oxidoreductase subunit F: nuoF (T8J41_17375); NADH-quinone oxidoreductase subunit G: nuoG (T8J41_17370); NADH-quinone oxidoreductase subunit H: nuoH (T8J41_17365), T8J41_19755; NADH-quinone oxidoreductase subunit I: nuoI (T8J41_17360); NADH-quinone oxidoreductase subunit J: T8J41_17355, T8J41_19760; NADH-quinone oxidoreductase subunit K: nuoK (T8J41_17350); NADH-quinone oxidoreductase subunit L: nuoL (T8J41_17345), T8J41_19770; NADH-quinone oxidoreductase subunit M: T8J41_17340, T8J41_19775; NADH-quinone oxidoreductase subunit N: nuoN (T8J41_17335), T8J41_19780; NAD(P)H-quinone oxidoreductase subunit 4L: nuoK (T8J41_19765).

Other genes on the map:
* T8J41_00170: F0F1 ATP synthase subunit B [K02109]
* T8J41_00175: F0F1 ATP synthase subunit B [K02109]
* T8J41_00180: F0F1 ATP synthase subunit C [K02110]
* T8J41_00185: F0F1 ATP synthase subunit A [K02108]
* ccoN (T8J41_00935): cytochrome-c oxidase, cbb3-type subunit I [K00404; EC 7.1.1.9]
* ccoO (T8J41_00940): cytochrome-c oxidase, cbb3-type subunit II [K00405]
* T8J41_00945: CcoQ/FixQ family Cbb3-type cytochrome c oxidase assembly chaperone [K00407]
* ccoP (T8J41_00950): cytochrome-c oxidase, cbb3-type subunit III [K00406]
* T8J41_01775: cytochrome ubiquinol oxidase subunit I [K00425; EC 7.1.1.7]
* cydB (T8J41_01780): cytochrome d ubiquinol oxidase subunit II [K00426; EC 7.1.1.7]
* cydX (T8J41_01785): cytochrome bd-I oxidase subunit CydX [K00424; EC 7.1.1.7]
* ppk2 (T8J41_03230): polyphosphate kinase 2 [K22468; EC 2.7.4.34]
* T8J41_04080: cytochrome c family protein [K08738]
* cydX (T8J41_04435): cytochrome bd-I oxidase subunit CydX [K00424; EC 7.1.1.7]
* cydB (T8J41_04440): cytochrome d ubiquinol oxidase subunit II [K00426; EC 7.1.1.7]
* T8J41_04445: cytochrome ubiquinol oxidase subunit I [K00425; EC 7.1.1.7]
* ppa (T8J41_06650): inorganic diphosphatase [K01507; EC 3.6.1.1]
* T8J41_07485: F0F1 ATP synthase subunit delta [K02113]
* atpA (T8J41_07490): F0F1 ATP synthase subunit alpha [K02111; EC 7.1.2.2, 7.2.2.1]
* T8J41_07495: F0F1 ATP synthase subunit gamma [K02115]
* atpD (T8J41_07500): F0F1 ATP synthase subunit beta [K02112; EC 7.1.2.2, 7.2.2.1]
* T8J41_07505: F0F1 ATP synthase subunit epsilon [K02114]
* petA (T8J41_11690): ubiquinol-cytochrome c reductase iron-sulfur subunit [K00411; EC 7.1.1.8]
* T8J41_11695: cytochrome b/b6 [K00412]
* T8J41_11700: cytochrome c1 [K00413]
* T8J41_17535: COX15/CtaA family protein [K02259; EC 1.17.99.9]
* T8J41_17795: RNA degradosome polyphosphate kinase [K00937; EC 2.7.4.1]
* T8J41_19285: cytochrome c oxidase subunit 3 [K02276; EC 7.1.1.9]
* T8J41_19290: cytochrome c oxidase assembly protein [K02258]
* T8J41_19300: heme o synthase [K02257; EC 2.5.1.141]
* ctaD (T8J41_19305): cytochrome c oxidase subunit I [K02274; EC 7.1.1.9]
* coxB (T8J41_19310): cytochrome c oxidase subunit II [K02275; EC 7.1.1.9]
* T8J41_20405: cytochrome c oxidase assembly protein [K02258]
* T8J41_20505: cytochrome b N-terminal domain-containing protein [K00412]
* petA (T8J41_21025): ubiquinol-cytochrome c reductase iron-sulfur subunit [K00411; EC 7.1.1.8]
* T8J41_22220: cytochrome c family protein [K08738]

Compounds on the reference map, across all species:
H2O; ATP; NAD+; NADH; Oxygen; ADP; Orthophosphate; Diphosphate; Succinate; H+; Fumarate; Triphosphate

Modules complete in this genome:
* Cytochrome c oxidase, cbb3-type (M00156)
* Cytochrome bd ubiquinol oxidase (M00153)
* NADH:quinone oxidoreductase, prokaryotes (M00144)
* Succinate dehydrogenase, prokaryotes (M00149)
* Cytochrome bc1 complex respiratory unit (M00151)
* Cytochrome c oxidase, prokaryotes (M00155)
* F-type ATPase, prokaryotes and chloroplasts (M00157)
